One subsystem of EMBL GEMs Flavobacterium aquatile LMG 4008, a genome-scale metabolic model of Flavobacterium aquatile LMG 4008: 11 reactions and 12 genes.
The model file names no subsystems; reactions are grouped by the subsystem or pathway that their identifiers have in BiGG, VMH, KEGG or MetaCyc, so a group may be only a fragment of its pathway.

1. 3-deoxy -D-manno-octulosonic -acid 8-phosphate synthase, EC 2.5.1.55
   D-Arabinose 5-phosphate + H2O + Phosphoenolpyruvate → 3-Deoxy-D-manno-octulosonate 8-phosphate + Phosphate  (cytosol)
   Genes: WP_035127559.1

2. 3-deoxy-manno-octulosonate-8-phosphatase, EC 3.1.3.45
   H2O + 3-Deoxy-D-manno-octulosonate 8-phosphate → 3-Deoxy-D-manno-2-octulosonate + Phosphate  (cytosol)
   Genes: WP_035128238.1

3. 3-deoxy-manno-octulosonate cytidylyltransferase, EC 2.7.7.38
   CTP + 3-Deoxy-D-manno-2-octulosonate → CMP-3-deoxy-D-manno-octulosonate + Diphosphate  (cytosol)
   Genes: WP_035127161.1

4. 3-deoxy-D-manno-octulosonic acid transferase, EC 2.4.99.12
   CMP-3-deoxy-D-manno-octulosonate + 2,3,2'3'-Tetrakis(beta-hydroxymyristoyl)-D-glucosaminyl-1,6-beta-D-glucosamine 1,4'-bisphosphate → CMP + H+ + KDO-lipid IV(A)  (cytosol)
   Genes: WP_035123258.1

5. 3-deoxy-D-manno-octulosonic acid transferase, EC 2.4.99.13
   CMP-3-deoxy-D-manno-octulosonate + KDO-lipid IV(A) → CMP + H+ + KDO(2)-lipid IV(A)  (cytosol)
   Genes: WP_035123258.1

6. UDP-N-acetylglucosamine acyltransferase, EC 2.3.1.129
   (R)-3-Hydroxytetradecanoyl-[acyl-carrier protein] + UDP-N-acetyl-D-glucosamine ⇌ Acyl carrier protein + UDP-3-O-(3-hydroxytetradecanoyl)-N-acetylglucosamine  (cytosol)
   Genes: WP_035127263.1 or (WP_007137004.1 and WP_035127263.1)

7. UDP-3-O-acetylglucosamine deacetylase, EC 3.5.1.108
   H2O + UDP-3-O-(3-hydroxytetradecanoyl)-N-acetylglucosamine → Acetate + UDP-3-O-(3-hydroxytetradecanoyl)-D-glucosamine  (cytosol)
   Genes: WP_035127265.1

8. UDP-3-O-(3-hydroxymyristoyl)glucosamine acyltransferase, EC 2.3.1.191
   (R)-3-Hydroxytetradecanoyl-[acyl-carrier protein] + UDP-3-O-(3-hydroxytetradecanoyl)-D-glucosamine → Acyl carrier protein + H+ + UDP-2,3-bis(3-hydroxytetradecanoyl)glucosamine  (cytosol)
   Genes: WP_035126552.1 or WP_035127267.1

9. Lipid A disaccaride synthase, EC 2.4.1.182
   2,3-Bis(3-hydroxytetradecanoyl)-beta-D-glucosaminyl 1-phosphate + UDP-2,3-bis(3-hydroxytetradecanoyl)glucosamine → H+ + Lipid A Disaccharide + UDP  (cytosol)
   Genes: WP_035125516.1

10. Tetraacyldisaccharide 4'kinase, EC 2.7.1.130
   ATP + Lipid A Disaccharide → ADP + H+ + 2,3,2'3'-Tetrakis(beta-hydroxymyristoyl)-D-glucosaminyl-1,6-beta-D-glucosamine 1,4'-bisphosphate  (cytosol)
   Genes: WP_035126023.1

11. UDP-sugar hydrolase, EC 3.6.1.54
   H2O + UDP-2,3-bis(3-hydroxytetradecanoyl)glucosamine → 2 H+ + 2,3-Bis(3-hydroxytetradecanoyl)-beta-D-glucosaminyl 1-phosphate + UMP  (cytosol)
   Genes: WP_035125113.1

Subsystem: Lipopolysaccharide Biosynthesis / Recycling